# Basal transcription factors - Anas platyrhynchos (mallard)
KEGG pathway apla03022
Organism: Anas platyrhynchos (mallard) (Eukaryotes > Animals > Birds > Anseriformes)
The steps and any description are KEGG's general ones. This genome's genes are matched to them by orthology.
Class: Genetic Information Processing > Transcription

[Genes]
  GTF2A1L (101802917): TFIIA-alpha and beta-like factor isoform X1 [K03122]
  GTF2A1 (101799961): transcription initiation factor IIA subunit 1 [K03122]
  GTF2A2 (101796906): transcription initiation factor IIA subunit 2 [K03123]
  GTF2B (101796774): transcription initiation factor IIB isoform X2 [K03124]
  TBP (101799558): TATA-box-binding protein [K03120]
  TBPL2 (101805356): TATA box-binding protein-like 2 isoform X1 [K03120]
  TBPL1 (101802161): TATA box-binding protein-like 1 [K03120]
  TAF1 (101796025): transcription initiation factor TFIID subunit 1 isoform X5 [K03125; EC 2.3.1.48, 2.7.11.1]
  TAF2 (101800065): transcription initiation factor TFIID subunit 2 [K03128]
  TAF7L (101801411): transcription initiation factor TFIID subunit 7-like [K03132]
  TAF8 (101790356): transcription initiation factor TFIID subunit 8 isoform X3 [K14649]
  TAF8 (119713917): transcription initiation factor TFIID subunit 8 [K14649]
  TAF3 (101795697): transcription initiation factor TFIID subunit 3 [K14650]
  TAF10 (119716979): transcription initiation factor TFIID subunit 10 [K03134]
  TAF5 (101789740): transcription initiation factor TFIID subunit 5 [K03130]
  TAF5L (101802045): TAF5-like RNA polymerase II p300/CBP-associated factor-associated factor 65 kDa subunit 5L [K03130]
  TAF4B (101800476): transcription initiation factor TFIID subunit 4B isoform X1 [K03129]
  101804819: transcription initiation factor TFIID subunit 4 isoform X1 [K03129]
  TAF4 (101790449): transcription initiation factor TFIID subunit 4 [K03129]
  TAF12 (101790622): transcription initiation factor TFIID subunit 12 isoform X1 [K03126]
  TAF6L (119715094): TAF6-like RNA polymerase II p300/CBP-associated factor-associated factor 65 kDa subunit 6L isoform X1 [K03131]
  TAF9B (119717860): transcription initiation factor TFIID subunit 9B [K14535]
  TAF11 (101791549): transcription initiation factor TFIID subunit 11 [K03135]
  TAF13 (101790560): transcription initiation factor TFIID subunit 13 [K03127]
  TAF15 (101796784): TATA-binding protein-associated factor 2N isoform X1 [K14651]
  101804644: general transcription factor IIE subunit 1 isoform X2 [K03136]
  GTF2E1 (101800253): general transcription factor IIE subunit 1 [K03136]
  GTF2E2 (106018826): transcription initiation factor IIE subunit beta isoform X2 [K03137]
  GTF2F2 (101801231): general transcription factor IIF subunit 2 [K03139; EC 5.6.2.-]
  GTF2H1 (101798703): general transcription factor IIH subunit 1 [K03141]
  GTF2H2 (101792131): general transcription factor IIH subunit 2 [K03142]
  GTF2H3 (101799969): general transcription factor IIH subunit 3 isoform X1 [K03143]
  ERCC3 (101799920): general transcription and DNA repair factor IIH helicase subunit XPB isoform X1 [K10843; EC 5.6.2.4]
  GTF2H5 (101801404): general transcription factor IIH subunit 5 [K10845]
  CDK7 (101801428): cyclin-dependent kinase 7 isoform X3 [K02202; EC 2.7.11.22, 2.7.11.23]
  MNAT1 (101791525): CDK-activating kinase assembly factor MAT1 isoform X2 [K10842]
  CCNH (101791436): cyclin-H [K06634]
  GTF2I (101802551): general transcription factor II-I isoform X1 [K03121]
